A KEGG organism pathway
Organism: Nocardia arthritidis (Prokaryotes > Bacteria > Actinomycetota > Nocardia)
Projected from a reference pathway through KEGG orthologs, so not all of it need apply to this organism.
Only part of this genome's gene assignments is listed here.

Reactions
- Dolichyl phosphate D-mannose + [Protein]-L-serine => (Man)1 (Ser/Thr)1. Dolichyl phosphate D-mannose + [Protein]-L-serine <=> Dolichyl phosphate + G13027 (R07620, EC 2.4.1.109). Catalysed by dolichyl-phosphate-mannose-protein mannosyltransferase: F5544_36370, F5544_39695.

This pathway is Mannose type O-glycan biosynthesis - Nocardia arthritidis.
KEGG pathway nah00515
Class: Metabolism > Glycan biosynthesis and metabolism
